Folate biosynthesis in Oryza glaberrima

Organism: Oryza glaberrima. PlantSEED functional roles with their genes and reactions; genes were assigned by protein similarity to curated Arabidopsis enzymes.

Dihydroneopterin aldolase (EC 4.1.2.25)
  genes: LOC127781316 (ORGLA08G0186800), LOC127784362 (ORGLA09G0157800)
  Dihydroneopterin <=> Glycolaldehyde + 6-hydroxymethyl dihydropterin
2-amino-4-hydroxy-6-hydroxymethyldihydropteridine pyrophosphokinase (EC 2.7.6.3)
  genes: ORGLA07G0172300
  ATP + 6-hydroxymethyl dihydropterin <=> AMP + H+ + 2-Amino-4-hydroxy-6-hydroxymethyl-7-8-dihydropteridinediphosphate
Dihydropteroate synthase (EC 2.5.1.15)
  genes: ORGLA07G0172300
  ABEE + 2-Amino-4-hydroxy-6-hydroxymethyl-7-8-dihydropteridinediphosphate => PPi + Dihydropteroate
Dihydrofolate reductase (EC 1.5.1.3)
  genes: LOC127754870 (ORGLA11G0116900), ORGLA12G0101900
  NADP + Tetrahydrofolate <=> NADPH + H+ + Dihydrofolate
Folylpolyglutamate synthase (EC 6.3.2.17)
  genes: LOC127765068 (ORGLA03G0006600)
  ATP + L-Glutamate + Tetrahydrofolate <=> ADP + Phosphate + H+ + THF-L-glutamate
Methenyltetrahydrofolate cyclohydrolase (EC 3.5.4.9)
  genes: ORGLA02G0014500, LOC127773216 (ORGLA05G0033000), LOC127784747 (ORGLA09G0041800)
  H2O + 5-10-Methenyltetrahydrofolate <=> H+ + 10-Formyltetrahydrofolate
  H2O + CPD-5727 <=> FORMYL-THF-GLU-N
Serine hydroxymethyltransferase (EC 2.1.2.1)
  genes: LOC127753454 (ORGLA01G0329100), ORGLA03G0304600, LOC127754688 (ORGLA11G0108600), LOC127757558 (ORGLA12G0090500)
  H2O + Glycine + 5-10-Methylenetetrahydrofolate <=> L-Serine + Tetrahydrofolate
Aminodeoxychorismate lyase (EC 4.1.3.38)
  genes: LOC127762922 (ORGLA02G0107100)
  ADC => Pyruvate + H+ + ABEE

Class: Cofactors

MetaCyc pathways covered: folate polyglutamylation; 6-hydroxymethyl-dihydropterin diphosphate biosynthesis I; 4-aminobenzoate biosynthesis